Pathway: Mycolic acid biosynthesis - Streptococcus sobrinus
KEGG pathway ssob00074
Organism: Streptococcus sobrinus (Prokaryotes > Bacteria > Bacilli > Streptococcus)
Derived from the reference map by orthology, which does not show that the pathway is active here.
Class: Metabolism > Lipid metabolism

Mycolic acids are alpha-alkyl, beta-hydroxy long-chain fatty acids, which are essential components of the cell walls of mycobacteria and related bacteria such as Nocardia and Rhodococcus. The structures of mycolic acids are composed of a meromycolic chain and an alpha-branch. Functional groups and carbon chain lengths vary depending on the genus, species and strain levels of bacteria. Corynebacteria also synthesize mycolic acids, called corynomycolic acids, which are shorter and less modified than mycobacterial mycolic acids. In mycobacteria, the biosynthetic pathway starts with de novo synthesis and elongation of fatty acids by FAS I and FAS II, respectively. FAS II products undergo further elongation, desaturation and modification to produce meromycolic acids, while carboxylation of very-long-chain acyl-CoA further elongated by FAS I yields carboxyacyl-CoA (alpha-branch). Mycolic beta-ketoester formed by condensation of the activated meromycolic chain and the carboxylated acyl chain, upon reduction, leads to the mature mycolate, TMM (trehalose monomycolate). Mycolyltransferase (Ag85) then catalyzes the transfer of a mycolate from TMM to the cell wall arabinogalactan and to other TMMs to form mAGP and TDM (trehalose dimycolate), respectively.

## Reactions
  Malonyl-CoA + Acyl-carrier protein => Malonyl-[acyl-carrier protein]. Malonyl-CoA + Acyl-carrier protein <=> CoA + Malonyl-[acyl-carrier protein] (R01626, EC 2.3.1.39). Catalysed by [acyl-carrier-protein] S-malonyltransferase: fabD (DK181_09305).
  Apo-[acyl-carrier protein] => Acyl-carrier protein. CoA + Apo-[acyl-carrier protein] <=> Adenosine 3',5'-bisphosphate + Acyl-carrier protein (R01625, EC 2.7.8.7). Catalysed by holo-[acyl-carrier protein] synthase: DK181_02170.

## Other genes on the map
  DK181_00230: acyl carrier protein [K02078]
  DK181_09315: acyl carrier protein [K02078]
